Type III secretion system in Candidatus Puniceispirillum marinum IMCC1322

Genome GCF_000024465.1 (Alphaproteobacteria); 4 of 37 orthologous groups present.

- MltE, Lytic murein transglycosylase or regulatory protein (may contain LysM/invasin domain), includes type III secretion system proteins IagB/IpgF/YsaH (COG0741): SAR116_RS01945 (WP_041860709.1, 536 aa), SAR116_RS08590 (WP_013046534.1, 600 aa), SAR116_RS13315 (WP_013046560.1, 295 aa)
- SctL, Flagellar biosynthesis/Type III secretion system stator protein FliH/YscL/OrgB/HrpE, SctL family (COG1317): SAR116_RS13190 (WP_013045702.1, 466 aa)
- SctN, Flagellar biosynthesis/Type III secretion system ATPase FliI/YscN/InvC/EscN, SctN family (COG1157): SAR116_RS04240 (WP_238531174.1, 434 aa)
- SctQ, Flagellar biosynthesis/Type III secretion system protein FliN/YscQ/SpaO/HrcQ, SctQ family (COG1886): SAR116_RS04215 (WP_238531190.1, 82 aa)
Not found in this genome: FlgN (COG3418), LcrH (COG6021), LcrQ (COG6030), SctA (COG6009), SctB (COG6010), SctD (COG6011), SctE (COG5613), SctF (COG6012), SctG (COG3126), SctI (COG6013), SctJ (COG4669), SctK (COG6014), SctO (COG6015), SctP (COG6016), SctR (COG4790), SctS (COG4794), SctT (COG4791), SctU (COG4792), SctV (COG4789), SctW (COG6017), SycN (COG6023), TyeA (COG6024), YlqH (COG2257), YopE (COG6025), YopH (COG5599), YopM (COG4886), YopP (COG6026), YopR (COG6028), YopT (COG6029), YscB (COG6020), YscE (COG6019), YscG (COG6018), YscX (COG6022)
